Organism: Flexibacter flexilis DSM 6793. Proteins placed by automatic annotation (unreviewed entries).

Sub-pathway: N(2)-acetyl-L-ornithine from L-glutamate
Step 2 of 4: acetylglutamate kinase (EC 2.7.2.8). Genes: argB (SAMN05421780_10215, A0A1I1F6M8)
  N-acetyl-L-glutamate + ATP = N-acetyl-L-glutamyl 5-phosphate + ADP [RHEA:14629]
Step 3 of 4: N-acetyl-gamma-glutamyl-phosphate reductase (EC 1.2.1.38). Genes: argC (SAMN05421780_10218, A0A1I1F3D4)
  N-acetyl-L-glutamate 5-semialdehyde + phosphate + NADP(+) = N-acetyl-L-glutamyl 5-phosphate + NADPH + H(+) [RHEA:21588]

Sub-pathway: carbamoyl phosphate from bicarbonate
Step 1 of 1: carbamoyl-phosphate synthase (glutamine-hydrolyzing) (EC 6.3.5.5). Genes: carA (SAMN05421780_109132, A0A1I1LU61)
  hydrogencarbonate + L-glutamine + 2 ATP + H2O = carbamoyl phosphate + L-glutamate + 2 ADP + phosphate + 2 H(+) [RHEA:18633]
  L-glutamine + H2O = L-glutamate + NH4(+) [RHEA:15889]

Sub-pathway: L-arginine from L-ornithine and carbamoyl phosphate
Step 3 of 3: argininosuccinate lyase (EC 4.3.2.1). Genes: argH (SAMN05421780_10213, A0A1I1F236)
  2-(N(omega)-L-arginino)succinate = fumarate + L-arginine [RHEA:24020]

Not placed at a step:
Member: N-succinylornithine carbamoyltransferase (EC 2.1.3.11). Genes: argF' (SAMN05421780_10216, A0A1I1F2B9)
  N(2)-succinyl-L-ornithine + carbamoyl phosphate = N(2)-succinyl-L-citrulline + phosphate + H(+) [RHEA:25884]
Other members. Genes: SAMN05421780_10219 (A0A1I1F206)

Pathway: L-arginine biosynthesis (amino-acid biosynthesis) in Flexibacter flexilis DSM 6793.
